Glycine, serine and threonine metabolism - Halobacteriovorax marinus
KEGG pathway bmx00260
Organism: Halobacteriovorax marinus (Prokaryotes > Bacteria > Bdellovibrionota > Halobacteriovorax)
Genes are placed on KEGG's reference pathway by orthology. The organism may not use every step.
Class: Metabolism > Amino acid metabolism

Serine biosynthesis, glycerate-3P => serine (module M00020, complete in this genome):
Step 1: 3-Phospho-D-glycerate <=> 3-Phosphonooxypyruvate. 3-Phospho-D-glycerate + NAD+ <=> 3-Phosphonooxypyruvate + NADH + H+ (R01513, EC 1.1.1.95). Catalysed by D-3-phosphoglycerate dehydrogenase / 2-oxoglutarate reductase: BMS_2245.
Step 2: 3-Phosphonooxypyruvate <=> O-Phospho-L-serine. O-Phospho-L-serine + 2-Oxoglutarate <=> 3-Phosphonooxypyruvate + L-Glutamate (R04173, EC 2.6.1.52). Catalysed by phosphoserine aminotransferase: BMS_2221.
Step 3: O-Phospho-L-serine => L-Serine. O-Phospho-L-serine + H2O <=> L-Serine + Orthophosphate (R00582, EC 3.1.3.3). Catalysed by phosphoserine phosphatase: BMS_1543.

Glycine cleavage system (module M00621, complete in this genome):
Step 1: Glycine + Lipoylprotein <=> [Protein]-S8-aminomethyldihydrolipoyllysine + CO2 (R03425, EC 1.4.4.2). Catalysed by glycine cleavage system P protein (glycine dehydrogenase): gcvP (BMS_1843).
Step 2: [Protein]-S8-aminomethyldihydrolipoyllysine + Tetrahydrofolate <=> Dihydrolipoylprotein + 5,10-Methylenetetrahydrofolate + Ammonia (R04125, EC 2.1.2.10). Catalysed by glycine cleavage system T protein (aminomethyltransferase): gcvT (BMS_3344).
Step 3: Dihydrolipoylprotein => Lipoylprotein. Dihydrolipoylprotein + NAD+ <=> Lipoylprotein + NADH + H+ (R03815, EC 1.8.1.4). Catalysed by dihydrolipoyl dehydrogenase: BMS_0671, lpdA (BMS_2256).
Step 4: From the substrate of step 2: Glycine + Tetrahydrofolate => Ammonia + 5,10-Methylenetetrahydrofolate. Glycine + Tetrahydrofolate + NAD+ <=> 5,10-Methylenetetrahydrofolate + Ammonia + CO2 + NADH + H+ (R01221, EC 1.4.1.27). Catalysed by glycine cleavage system P protein (glycine dehydrogenase): gcvP; dihydrolipoyl dehydrogenase: BMS_0671, lpdA; glycine cleavage system T protein (aminomethyltransferase): gcvT; glycine cleavage system H protein: gcvH (BMS_3345).

Cysteine biosynthesis, homocysteine + serine => cysteine (module M00338, complete in this genome):
Step 1: L-Serine + L-Homocysteine => L-Cystathionine. L-Serine + L-Homocysteine <=> L-Cystathionine + H2O (R01290, EC 4.2.1.22). Catalysed by cystathionine beta-synthase: BMS_3011.
Step 2: L-Cystathionine <=> L-Cysteine. L-Cystathionine + H2O <=> L-Cysteine + Ammonia + 2-Oxobutanoate (R01001, EC 4.4.1.1). Catalysed by cystathionine gamma-lyase: metC (BMS_3012).

Threonine biosynthesis, aspartate => homoserine => threonine (module M00018, partly present):
Step 1: L-Aspartate => 4-Phospho-L-aspartate. ATP + L-Aspartate <=> ADP + 4-Phospho-L-aspartate (R00480, EC 2.7.2.4). Catalysed by aspartate kinase: lysC (BMS_1743), lysC (BMS_2550).
Step 2: 4-Phospho-L-aspartate => L-Aspartate 4-semialdehyde. L-Aspartate 4-semialdehyde + Orthophosphate + NADP+ <=> 4-Phospho-L-aspartate + NADPH + H+ (R02291, EC 1.2.1.11). Catalysed by aspartate-semialdehyde dehydrogenase: asd (BMS_1740).
Step 3: L-Aspartate 4-semialdehyde <=> L-Homoserine. Reaction R01773 or R01775. No gene is listed for this step.
Step 4: L-Homoserine => O-Phospho-L-homoserine. ATP + L-Homoserine <=> ADP + O-Phospho-L-homoserine (R01771, EC 2.7.1.39). Catalysed by homoserine kinase type II: BMS_3035.
Step 5: O-Phospho-L-homoserine => L-Threonine. Reaction R01466. No gene is listed for this step.

Further reactions:
- Glycine <=> L-Serine. 5,10-Methylenetetrahydrofolate + Glycine + H2O <=> Tetrahydrofolate + L-Serine (R00945, EC 2.1.2.1). Catalysed by glycine hydroxymethyltransferase: glyA (BMS_2795).
- L-Serine => Pyruvate. L-Serine <=> Pyruvate + Ammonia (R00220, EC 4.3.1.19). Catalysed by threonine dehydratase: tdcB (BMS_0961).
- L-Threonine <=> Glycine. L-Threonine <=> Glycine + Acetaldehyde (R00751, EC 4.1.2.48). Catalysed by threonine aldolase: ltaE (BMS_0732).
- Glycine <=> L-Allothreonine. L-Allothreonine <=> Glycine + Acetaldehyde (R06171, EC 4.1.2.48). Catalysed by threonine aldolase: ltaE.
- L-Threonine => 2-Oxobutanoate. L-Threonine <=> 2-Oxobutanoate + Ammonia (R00996, EC 4.3.1.19). Catalysed by threonine dehydratase: tdcB.
- L-Serine => L-Cysteine. L-Serine + Hydrogen sulfide <=> L-Cysteine + H2O (R00891, EC 4.2.1.22). Catalysed by cystathionine beta-synthase: BMS_3011.
- L-Serine => Phosphatidylserine. CDP-diacylglycerol + L-Serine <=> CMP + Phosphatidylserine (R01800, EC 2.7.8.8). Catalysed by CDP-diacylglycerol---serine O-phosphatidyltransferase: pssA (BMS_0238).
- 2-Phospho-D-glycerate <=> 3-Phospho-D-glycerate (R01518, EC 5.4.2.11, 5.4.2.12). Catalysed by 2,3-bisphosphoglycerate-independent phosphoglycerate mutase: gpmI (BMS_3040); 2,3-bisphosphoglycerate-dependent phosphoglycerate mutase: BMS_0442.

Modules complete in this genome:
- Serine biosynthesis, glycerate-3P => serine (M00020)
- Cysteine biosynthesis, homocysteine + serine => cysteine (M00338)
- Glycine cleavage system (M00621)
